mannitol biosynthesis

Organism: Carica papaya
Source: PapayaCyc enzyme list, placed on PMN pathways by enzyme name (computationally predicted pathway/genome database)

Identifier: PWY-3881
Pathway class: Alditol Biosynthesis
Evidence in the reference record: computational

Summary (from the reference record of this pathway):
Mannitol, a six carbon polyol, is the most widely distributed sugar alcohol in nature and has been reported in more than 100 species of vascular plants. Mannitol is known as a 'compatible solute' because its accumulation does not interfere with normal metabolism. High compatible solute concentrations prevent loss of water or balance salt accumulation; however protection may also occur at concentrations too low for significant osmotic effects. It has been suggested that sugar alcohols, because of their water-like hydroxyl groups, may mimic the structure of water and maintain an artificial sphere of hydration around macromolecules. They have also been postulated as scavengers of activated oxygen species preventing peroxidation of lipids and resulting cell damage. In plants, mannitol comprises a significant portion of the soluble carbohydrates in many species. Mannitol synthesis occurs simultaneously with either sucrose synthesis or with raffinose saccharide synthesis. To date no plants have been found that only produce mannitol. Mannitol is a major photosynthetic product and form of transportable carbohydrate comprising 10 to 60% of the soluble carbohydrates. Additionally, mannitol-producing plants exhibit a high degree of salt tolerance. In higher plants, mannitol biosynthesis occurs via the isomerization of fructose-6-phosphate to mannose-6-phosphate which is in turn converted to mannitol-1-phosphate by the NADPH-dependent mannose-6-phosphate reductase, M6PR. The final step of conversion of mannitol-1-phosphate to mannitol is irreversible. Interestingly, transgenic Arabidopsis plants overexpressing Apium graveolens M6PR were shown to produce mannitol but also a mannitol-derivative: 1-O-β-D-glucopyranosyl-D-mannitol (GPM), one of two constituents of the industrial sweetener isomalt. Incidentally, these transgenic plants were also shown to have increased salt-tolerance without any observed phenotypical defects.

Steps:
1. β-D-fructofuranose 6-phosphate <=> D-mannopyranose 6-phosphate (EC 5.3.1.8; MANNPISOM-RXN)
   enzyme: mannose-6-phosphate isomerase, encoded by EVM.TU.SUPERCONTIG_282.4
2. D-mannopyranose 6-phosphate + NADPH + H+ => NADP+ + D-mannitol 1-phosphate (EC 1.1.1.224; MANNOSE-6-PHOSPHATE-6-REDUCTASE-RXN)
   enzyme: mannose 6-phosphate reductase, encoded by EVM.TU.SUPERCONTIG_150.11
3. H2O + D-mannitol 1-phosphate => phosphate + D-mannitol (EC 3.1.3.22; MANNITOL-1-PHOSPHATASE-RXN)
   no enzyme is linked to this step in the database

Genes (2): EVM.TU.SUPERCONTIG_282.4, EVM.TU.SUPERCONTIG_150.11
